MapMan bin: Lipid metabolism > lipid trafficking > endoplasmic reticulum-plastid lipid transfer > TGD lipid importer complex > permease component TGD1
Species: Setaria viridis
Database: MapMan bin assignment (PLAZA 5.0)
Identifier: 5.8.2.2.1
Parent bin: Lipid metabolism > lipid trafficking > endoplasmic reticulum-plastid lipid transfer > TGD lipid importer complex

Genes assigned to this bin (1):
- LOC117862554 (protein TRIGALACTOSYLDIACYLGLYCEROL 1, chloroplastic)
